A KEGG organism pathway
Organism: Zonotrichia leucophrys gambelii (white-crowned sparrow) (Eukaryotes > Animals > Birds > Passeriformes)
Derived from the reference map by orthology, which does not show that the pathway is active here.
Only part of this genome's gene assignments is listed here.

Reactions:
  (Glc)3 (GlcNAc)2 (Man)9 (PP-Dol)1 + Protein asparagine => Dolichyl diphosphate + (Glc)3 (GlcNAc)2 (Man)9 (Asn)1. Protein asparagine + G00008 <=> Dolichyl diphosphate + G00009 (R05976, EC 2.4.99.18). Catalysed by dolichyl-diphosphooligosaccharide---protein glycosyltransferase subunit 4: OST4 (135446274); dolichyl-diphosphooligosaccharide---protein glycosyltransferase: STT3B (135443882), STT3A (135457480); dolichyl-diphosphooligosaccharide---protein glycosyltransferase subunit 1 (ribophorin I): RPN1 (135453460); dolichyl-diphosphooligosaccharide---protein glycosyltransferase subunit 2 (ribophorin II): RPN2 (135456062); dolichyl-diphosphooligosaccharide---protein glycosyltransferase subunit DAD1/OST2: DAD1 (135458580); dolichyl-diphosphooligosaccharide---protein glycosyltransferase subunit DDOST/WBP1: DDOST (135456756); dolichyl-diphosphooligosaccharide---protein glycosyltransferase subunit MAGT1/TUSC3: TUSC3 (135447281), MAGT1 (135447885); oligosaccharyltransferase complex subunit OSTC: OSTC (135447350); transmembrane protein 258: TMEM258 (135448951); dolichyl-diphosphooligosaccharide--protein glycosyltransferase subunit KCP2: KRTCAP2 (135457921).
  (GlcNAc)2 (Man)9 (Asn)1 => (GlcNAc)2 (Man)8 (Asn)1. H2O + G00011 <=> D-Mannose + G10694 (R06722, EC 3.2.1.209). Catalysed by endoplasmic reticulum Man9GlcNAc2 1,2-alpha-mannosidase: MAN1B1 (135455016).
  (GlcNAc)2 (Man)8 (Asn)1 => (GlcNAc)2 (Man)5 (Asn)1. G10694 + 3 H2O <=> G00012 + 3 D-Mannose (R12479, EC 3.2.1.113). Catalysed by mannosyl-oligosaccharide alpha-1,2-mannosidase: MAN1A1 (135445477), MAN1A2 (135452690), MAN1C1 (135457172).
  (GlcNAc)2 (Man)5 (Asn)1 => (GlcNAc)3 (Man)5 (Asn)1. UDP-N-acetyl-D-glucosamine + G00012 <=> UDP + G00013 (R05983, EC 2.4.1.101). Catalysed by alpha-1,3-mannosyl-glycoprotein beta-1,2-N-acetylglucosaminyltransferase: MGAT1 (135460601).
  (GlcNAc)3 (Man)5 (Asn)1 => (GlcNAc)3 (Man)3 (Asn)1. G00013 + 2 H2O <=> G00014 + 2 alpha-D-Mannose (R05984, EC 3.2.1.114). Catalysed by alpha-mannosidase II: MAN2A2 (135452215), MAN2A1 (135459817).
  (GlcNAc)3 (Man)3 (Asn)1 => (GlcNAc)4 (Man)3 (Asn)1. UDP-N-acetyl-D-glucosamine + G00014 <=> UDP + G00015 (R05985, EC 2.4.1.143). Catalysed by alpha-1,6-mannosyl-glycoprotein beta-1,2-N-acetylglucosaminyltransferase: MGAT2 (135449250).
  (GlcNAc)4 (Man)3 (Asn)1 => Core fucose. GDP-L-fucose + G00015 <=> GDP + Core fucose (R05988, EC 2.4.1.68). Catalysed by glycoprotein 6-alpha-L-fucosyltransferase: FUT8 (135448436).
  Core fucose => (Gal)2 (GlcNAc)4 (LFuc)1 (Man)3 (Asn)1. 2 UDP-D-galactose + Core fucose <=> 2 UDP + G00017 (R05989, EC 2.4.1.38). Catalysed by beta-1,4-galactosyltransferase 1: B4GALT1 (135459757); beta-1,4-galactosyltransferase 2: B4GALT2 (135451336); beta-1,4-galactosyltransferase 3: 135452320, B4GALT3 (135457766).
  (GlcNAc)3 (Man)3 (Asn)1 => (GlcNAc)3 (LFuc)1 (Man)3 (Asn)1. GDP-L-fucose + G00014 <=> GDP + G10770 (R09319, EC 2.4.1.68). Catalysed by glycoprotein 6-alpha-L-fucosyltransferase: FUT8.
  (Gal)1 (GlcNAc)3 (LFuc)1 (Man)3 (Asn)1 => (Gal)1 (GlcNAc)2 (LFuc)1 (Man)3 (Asn)1. G13057 + H2O <=> N-Acetyl-D-glucosamine + G13058 (R09323, EC 3.2.1.52). Catalysed by hexosaminidase: 135454258, HEXD (135455247).
  UDP-N-acetyl-D-glucosamine + N-Acetyl-D-glucosaminyldiphosphodolichol <=> UDP + N,N'-Chitobiosyldiphosphodolichol (R05970, EC 2.4.1.141). Catalysed by beta-1,4-N-acetylglucosaminyltransferase: 135447794; beta-1,4-N-acetylglucosaminyltransferase: ALG14 (135451037).
  GDP-D-mannose + N,N'-Chitobiosyldiphosphodolichol <=> GDP + G00003 (R05972, EC 2.4.1.142). Catalysed by beta-1,4-mannosyltransferase: ALG1 (135454010).
  GDP-D-mannose + G00003 <=> GDP + G00004 (R05973, EC 2.4.1.132). Catalysed by alpha-1,3/alpha-1,6-mannosyltransferase: ALG2 (135444283).
  UDP-N-acetyl-D-glucosamine + G00015 <=> UDP + G00020 (R05987, EC 2.4.1.145). Catalysed by alpha-1,3-mannosylglycoprotein beta-1,4-N-acetylglucosaminyltransferase A/B: MGAT4A (135446758), MGAT4D (135447413), MGAT4B (135453596).
  G00005 + GDP-D-mannose <=> G10526 + GDP (R06127, EC 2.4.1.131). Catalysed by alpha-1,2-mannosyltransferase: ALG11 (135448920).
  G10526 + GDP-D-mannose <=> G00006 + GDP (R06128, EC 2.4.1.131). Catalysed by alpha-1,2-mannosyltransferase: ALG11.
  GDP-D-mannose + G00004 <=> GDP + G00005 (R06238, EC 2.4.1.257). Catalysed by alpha-1,3/alpha-1,6-mannosyltransferase: ALG2.
  Dolichyl phosphate D-mannose + G00006 <=> Dolichyl phosphate + G10595 (R06258, EC 2.4.1.258). Catalysed by alpha-1,3-mannosyltransferase: ALG3 (135451965).
  Dolichyl phosphate D-mannose + G10596 <=> Dolichyl phosphate + G10597 (R06260, EC 2.4.1.260). Catalysed by alpha-1,6-mannosyltransferase: ALG12 (135442691).
  Dolichyl phosphate D-mannose + G10597 <=> Dolichyl phosphate + G00007 (R06261, EC 2.4.1.261). Catalysed by alpha-1,2-mannosyltransferase: ALG9 (135457450).

Interactions and regulation (reference wiring, genes placed by orthology):
  MAN1B1 is linked to MAN1A1/MAN1A2/MAN1C1 (relation type not given).
  MAN1A1/MAN1A2/MAN1C1 is linked to MGAT1 (relation type not given).
  MGAT1 is linked to MAN2A2/MAN2A1 (relation type not given).
  MAN2A2/MAN2A1 is linked to MGAT2 (relation type not given).

Other genes on the map:
  ST3GAL3 (135450942): N-acetyllactosaminide alpha-2,3-sialyltransferase (sialyltransferase 6) [K00781; EC 2.4.3.6]
  B4GALNT3 (135459974): beta-1,4-N-acetylgalactosaminyltransferase 3 [K09656; EC 2.4.1.244]
  B4GALNT4 (135448931): beta-1,4-N-acetylgalactosaminyltransferase 4 [K09657; EC 2.4.1.244]
  CHST8 (135452613): carbohydrate 4-sulfotransferase 8 [K09672; EC 2.8.2.-]
  CHST9 (135443283): carbohydrate 4-sulfotransferase 9 [K09673; EC 2.8.2.-]
  HEXA (135452400): hexosaminidase [K12373; EC 3.2.1.52]
  HEXB (135460164): hexosaminidase [K12373; EC 3.2.1.52]
  MGAT4C (135442331): alpha-1,3-mannosylglycoprotein beta-1,4-N-acetylglucosaminyltransferase C [K13748; EC 2.4.1.201, 2.4.1.145]
  135457993: alpha-1,3-mannosylglycoprotein beta-1,4-N-acetylglucosaminyltransferase C [K13748; EC 2.4.1.201, 2.4.1.145]

The pathway described above: Various types of N-glycan biosynthesis - Zonotrichia leucophrys gambelii (white-crowned sparrow)
KEGG pathway zle00513
Class: Metabolism > Glycan biosynthesis and metabolism

Modules complete in this genome:
  N-glycosylation by oligosaccharyltransferase (M00072)
